Organism: Zea mays
Source: MapMan bin assignment (MapMan store resource 537)

Genes assigned to this bin (2):
- LOC100192866 (uncharacterized LOC100192866)
- LOC100278712 (uncharacterized LOC100278712)

MapMan bin: RNA processing > RNA export > TREX/THO ribonucleoparticle (RNP) trafficking complex > regulatory protein (SDE5)
Identifier: 16.3.2.5
Parent bin: RNA processing > RNA export > TREX/THO ribonucleoparticle (RNP) trafficking complex
